Organism: Paenibacillus apii. Proteins placed by automatic annotation (unreviewed entries).

Member: N-acetylglucosaminyldiphosphoundecaprenol N-acetyl-beta-D-mannosaminyltransferase (EC 2.4.1.187). Genes: G5B47_07660 (A0A6M1PFP3)
  UDP-N-acetyl-alpha-D-mannosamine + N-acetyl-alpha-D-glucosaminyl-di-trans,octa-cis-undecaprenyl diphosphate = N-acetyl-beta-D-mannosaminyl-(1->4)-N-acetyl-alpha-D-glucosaminyl di-trans,octa-cis-undecaprenyl diphosphate + UDP + H(+) [RHEA:16053]

Pathway: teichoic acid biosynthesis (cell wall biogenesis) in Paenibacillus apii.
